IMP biosynthesis via salvage pathway in Botrytis paeoniae

Class: Purine metabolism. Proteins placed by automatic annotation (unreviewed entries).

Other members. Genes: BPAE_0008g01190 (A0A4Z1G807)
